Spinocerebellar ataxia - Rousettus aegyptiacus (Egyptian rousette)
KEGG pathway ray05017
Organism: Rousettus aegyptiacus (Egyptian rousette) (Eukaryotes > Animals > Mammals > Chiroptera)
The steps and any description are KEGG's general ones. This genome's genes are matched to them by orthology.
Class: Human Diseases > Neurodegenerative disease

Interactions and regulation (reference wiring, genes placed by orthology)
  Key: -> activation, -| inhibition, => induced expression, =| repressed expression, --- binding, -+- dissociation, ..> indirect effect, -/- lost interaction, ... state change.
  L-Glutamate -> GRM1; GRIA1/GRIA2/GRIA3
  GRM1 -> GNAQ
  GNAQ -> PLCB3 group (PLCB3, PLCB1, PLCB2, PLCB4)
  PLCB3 group -> Diacylglycerol; D-myo-Inositol 1,4,5-trisphosphate
  D-myo-Inositol 1,4,5-trisphosphate -> ITPR1/ITPR2/ITPR3
  Diacylglycerol -> PRKCA/PRKCB/PRKCG
  PRKCA/PRKCB/PRKCG -/- TRPC3
  Calcium cation -> RYR1
  ATXN2/ATXN2L/ATXN3 -> ITPR1/ITPR2/ITPR3
  PDYN -> GRIN1 group (GRIN1, GRIN2A, GRIN2B, GRIN2C, GRIN2D, GRIN3A, GRIN3B)
  OMA1 -> OPA1
  PRKCA/PRKCB/PRKCG -| TRPC3
  SPTBN2 -| GRM1
  ATXN3 -| the complex of PSMA6 group (PSMA6, PSMA2, PSMA4, PSMA7, PSMA8, PSMA5, PSMA1, PSMA3, PSMB6, PSMB7, PSMB3, PSMB2, PSMB5, PSMB1, PSMB4) + PSMC2 group (PSMC2, PSMC1, PSMC4, PSMC6, PSMC3, PSMC5, PSMD2, PSMD1, PSMD3, PSMD9, PSMD12, PSMD11, PSMD6, PSMD7, PSMD13, PSMD4, PSMD14, PSMD8, ADRM1, SEM1, 107498695 [PSMC4]) (indirect effect)
  the complex of ERN1 + TRAF2 -> MAP3K5
  MAP3K5 -> MAPK8/MAPK9/MAPK10
  ATXN1/ATXN1L -| KAT5
  the complex of KAT5 + RORA -/- ITPR1; ATP2A3/ATP2A2/ATP2A1; TRPC3; SLC1A6; GRM1
  AMBRA1 -> BECN2/BECN1 (phosphorylation)
  ATXN3 -/- BECN2/BECN1
  PUM1/PUM2 -/- ATXN1/ATXN1L
  MTOR -| ULK1/ULK2 (phosphorylation)
  PIK3C3 -> 1-Phosphatidyl-1D-myo-inositol 3-phosphate
  1-Phosphatidyl-1D-myo-inositol 3-phosphate -> WIPI2/WIPI1
  ATG2A/ATG2B --- WIPI2/WIPI1
  TBP/TBPL2/TBPL1 -/- XBP1; MYOD1
  TBP/TBPL2/TBPL1 -| RBPJ/RBPJL; SP1; GTF2B; NFYA
  RELN -> VLDLR
  VLDLR --- DAB1
  DAB1 -> PIK3CB group (PIK3CB, PIK3CA, PIK3CD, PIK3R1, PIK3R2, 107517899 [PIK3R1_2_3])
  PIK3CB group -> AKT1/AKT3/AKT2

Genes
  PIK3C3 (107500133): phosphatidylinositol 3-kinase catalytic subunit type 3 isoform X1 [K00914; EC 2.7.1.137]
  PIK3CB (107513958): phosphatidylinositol 4,5-bisphosphate 3-kinase catalytic subunit beta isoform isoform X1 [K00922; EC 2.7.1.153]
  PIK3CA (107517828): phosphatidylinositol 4,5-bisphosphate 3-kinase catalytic subunit alpha isoform [K00922; EC 2.7.1.153]
  PIK3CD (107520152): phosphatidylinositol 4,5-bisphosphate 3-kinase catalytic subunit delta isoform isoform X1 [K00922; EC 2.7.1.153]
  PIK3R1 (107498704): phosphatidylinositol 3-kinase regulatory subunit alpha isoform X1 [K02649]
  107517899: phosphoinositide-3-kinase regulatory subunit alpha/beta/delta [K02649]
  PIK3R2 (107521668): phosphatidylinositol 3-kinase regulatory subunit beta isoform X1 [K02649]
  PRKCA (107510307): protein kinase C alpha type isoform X1 [K02677; EC 2.7.11.13]
  PSMA1 (107519400): proteasome subunit alpha type-1 [K02725; EC 3.4.25.1]
  PSMA2 (107497282): proteasome subunit alpha type-2 [K02726; EC 3.4.25.1]
  PSMA3 (107502125): proteasome subunit alpha type-3 [K02727; EC 3.4.25.1]
  PSMA4 (107500521): proteasome subunit alpha type-4 [K02728; EC 3.4.25.1]
  PSMA5 (107516149): proteasome subunit alpha type-5 [K02729; EC 3.4.25.1]
  PSMA6 (107514414): proteasome subunit alpha type-6 [K02730; EC 3.4.25.1]
  PSMA7 (107503668): proteasome subunit alpha type-7 isoform X1 [K02731; EC 3.4.25.1]
  PSMA8 (107518428): proteasome subunit alpha-type 8 [K02731; EC 3.4.25.1]
  PSMB1 (107500159): proteasome subunit beta type-1 [K02732; EC 3.4.25.1]
  PSMB2 (107512091): proteasome subunit beta type-2 [K02734; EC 3.4.25.1]
  PSMB3 (107520678): proteasome subunit beta type-3 [K02735; EC 3.4.25.1]
  PSMB4 (107499048): proteasome subunit beta type-4 [K02736; EC 3.4.25.1]
  PSMB5 (107498041): proteasome subunit beta type-5 [K02737; EC 3.4.25.1]
  PSMB6 (107509459): proteasome subunit beta type-6 [K02738; EC 3.4.25.1]
  PSMB7 (107506651): proteasome subunit beta type-7 [K02739; EC 3.4.25.1]
  PSMD2 (107504916): 26S proteasome non-ATPase regulatory subunit 2 [K03028]
  PSMD4 (107498998): 26S proteasome non-ATPase regulatory subunit 4 isoform X1 [K03029]
  PSMD14 (107499882): 26S proteasome non-ATPase regulatory subunit 14 [K03030]
  PSMD14 (107508548): 26S proteasome non-ATPase regulatory subunit 14 [K03030]
  PSMD8 (107520970): 26S proteasome non-ATPase regulatory subunit 8 isoform X2 [K03031]
  PSMD1 (107504976): 26S proteasome non-ATPase regulatory subunit 1 isoform X1 [K03032]
  PSMD3 (107520710): 26S proteasome non-ATPase regulatory subunit 3 [K03033]
  PSMD12 (107502179): 26S proteasome non-ATPase regulatory subunit 12 [K03035]
  PSMD11 (107514642): 26S proteasome non-ATPase regulatory subunit 11 [K03036]
  PSMD6 (107513474): 26S proteasome non-ATPase regulatory subunit 6 [K03037]
  PSMD7 (107511919): 26S proteasome non-ATPase regulatory subunit 7 [K03038]
  PSMD13 (107506504): 26S proteasome non-ATPase regulatory subunit 13 isoform X1 [K03039]
  PSMC2 (107511508): 26S proteasome regulatory subunit 7 [K03061]
  PSMC1 (107515474): 26S proteasome regulatory subunit 4 [K03062]
  107498695: 26S proteasome regulatory subunit T3 [K03063]
  PSMC4 (107521811): 26S proteasome regulatory subunit 6B [K03063]
  PSMC6 (107498130): 26S proteasome regulatory subunit 10B [K03064]
  PSMC3 (107511840): 26S proteasome regulatory subunit 6A [K03065]
  PSMC5 (107501981): 26S proteasome regulatory subunit 8 isoform X1 [K03066]
  TBP (107500158): LOW QUALITY PROTEIN: TATA-box-binding protein [K03120]
  TBPL2 (107510913): TATA box-binding protein-like protein 2 isoform X1 [K03120]
  TBPL1 (107516172): TATA box-binding protein-like protein 1 [K03120]
  GTF2B (107512701): transcription initiation factor IIB isoform X1 [K03124]
  TRAF2 (107503081): TNF receptor-associated factor 2 isoform X3 [K03173; EC 2.3.2.27]
  CACNA1A (107519399): voltage-dependent P/Q-type calcium channel subunit alpha-1A isoform X1 [K04344]
  MAP3K5 (107521291): mitogen-activated protein kinase kinase kinase 5 isoform X1 [K04426; EC 2.7.11.25]
  MAPK8 (107509910): mitogen-activated protein kinase 8 isoform X1 [K04440; EC 2.7.11.24]
  MAPK9 (107512328): mitogen-activated protein kinase 9 isoform X1 [K04440; EC 2.7.11.24]
  MAPK10 (107515392): mitogen-activated protein kinase 10 isoform X1 [K04440; EC 2.7.11.24]
  AKT1 (107498395): RAC-alpha serine/threonine-protein kinase [K04456; EC 2.7.11.1]
  AKT3 (107513978): RAC-gamma serine/threonine-protein kinase isoform X1 [K04456; EC 2.7.11.1]
  AKT2 (107521783): RAC-beta serine/threonine-protein kinase isoform X1 [K04456; EC 2.7.11.1]
  GRM1 (107518526): metabotropic glutamate receptor 1 isoform X1 [K04603]
  GNAQ (107517194): guanine nucleotide-binding protein G(q) subunit alpha [K04634]
  SP1 (107509855): transcription factor Sp1 [K04684]
  KCNC3 (107500403): potassium voltage-gated channel subfamily C member 3 isoform X1 [K04889]
  KCND3 (107499800): potassium voltage-gated channel subfamily D member 3 isoform X1 [K04893]
  ITPR1 (107504134): inositol 1,4,5-trisphosphate receptor type 1 isoform X1 [K04958]
  ITPR2 (107497427): inositol 1,4,5-trisphosphate receptor type 2 isoform X1 [K04959]
  ITPR3 (107511965): inositol 1,4,5-trisphosphate receptor type 3 isoform X1 [K04960]
  RYR1 (107520956): ryanodine receptor 1 isoform X2 [K04961]
  TRPC3 (107521156): LOW QUALITY PROTEIN: short transient receptor potential channel 3 [K04966]
  GRIA1 (107521882): glutamate receptor 1 isoform X2 [K05197]
  GRIA2 (107507556): glutamate receptor 2 isoform X1 [K05198]
  GRIA3 (107505766): glutamate receptor 3 isoform X3 [K05199]
  GRIN1 (107503090): glutamate receptor ionotropic, NMDA 1 isoform X1 [K05208]
  GRIN2A (107514651): glutamate receptor ionotropic, NMDA 2A isoform X1 [K05209]
  GRIN2B (107508606): glutamate receptor ionotropic, NMDA 2B [K05210]
  GRIN2C (107503801): glutamate receptor ionotropic, NMDA 2C isoform X1 [K05211]
  GRIN2D (107498864): glutamate receptor ionotropic, NMDA 2D [K05212]
  GRIN3A (107499583): glutamate receptor ionotropic, NMDA 3A isoform X1 [K05213]
  GRIN3B (107500897): glutamate receptor ionotropic, NMDA 3B isoform X2 [K05214]
  SLC1A6 (107517270): excitatory amino acid transporter 4 [K05617]
  ATP2A3 (107507669): sarcoplasmic/endoplasmic reticulum calcium ATPase 3 isoform X1 [K05853; EC 7.2.2.10]
  ATP2A2 (107513235): sarcoplasmic/endoplasmic reticulum calcium ATPase 2 isoform X2 [K05853; EC 7.2.2.10]
  ATP2A1 (107515804): sarcoplasmic/endoplasmic reticulum calcium ATPase 1 isoform X2 [K05853; EC 7.2.2.10]
  PLCB3 (107497081): 1-phosphatidylinositol 4,5-bisphosphate phosphodiesterase beta-3 [K05858; EC 3.1.4.11]
  PLCB1 (107506114): 1-phosphatidylinositol 4,5-bisphosphate phosphodiesterase beta-1 isoform X1 [K05858; EC 3.1.4.11]
  PLCB2 (107514464): 1-phosphatidylinositol 4,5-bisphosphate phosphodiesterase beta-2 isoform X1 [K05858; EC 3.1.4.11]
  PLCB4 (107519930): 1-phosphatidylinositol 4,5-bisphosphate phosphodiesterase beta-4 isoform X1 [K05858; EC 3.1.4.11]
  VDAC1 (107506795): voltage-dependent anion-selective channel protein 1 [K05862]
  107498648: ADP/ATP translocase 3-like [K05863]
  SLC25A5 (107506524): ADP/ATP translocase 2 [K05863]
  SLC25A4 (107510449): ADP/ATP translocase 1 [K05863]
  SLC25A31 (107512501): ADP/ATP translocase 4 [K05863]
  SLC25A6 (107512547): ADP/ATP translocase 3 [K05863]
  RBPJ (107505448): recombining binding protein suppressor of hairless isoform X5 [K06053]
  RBPJL (107514592): recombining binding protein suppressor of hairless-like protein [K06053]
  RELN (107511505): reelin [K06249; EC 3.4.21.-]
  ADRM1 (107503669): proteasomal ubiquitin receptor ADRM1 [K06691]
  PSMD9 (107515236): 26S proteasome non-ATPase regulatory subunit 9 isoform X1 [K06693]
  MTOR (107513109): serine/threonine-protein kinase mTOR isoform X2 [K07203; EC 2.7.11.1]
  NFYA (107499091): nuclear transcription factor Y, alpha [K08064]
  ULK2 (107511063): serine/threonine-protein kinase ULK2 isoform X1 [K08269; EC 2.7.11.1]
  ATG13 (107511859): autophagy-related protein 13 isoform X1 [K08331]
  PIK3R4 (107508463): phosphoinositide 3-kinase regulatory subunit 4 isoform X1 [K08333; EC 2.7.11.1]
  BECN2 (107497279): beclin-2 [K08334]
  BECN1 (107513845): beclin-1 [K08334]
  RORA (107501081): RAR-related orphan receptor alpha [K08532]
  107504184: cytochrome c [K08738]
  107518128: cytochrome c [K08738]
  ERN1 (107502023): serine/threonine-protein kinase/endoribonuclease IRE1 isoform X1 [K08852; EC 2.7.11.1, 3.1.26.-]
  AFG3L2 (107497723): AFG3 family protein [K08956; EC 3.4.24.-]
  XBP1 (107520486): LOW QUALITY PROTEIN: X-box-binding protein 1 [K09027]
  MYOD1 (107508020): myogenic factor 3 [K09064]
  PPIF (107520810): peptidyl-prolyl cis-trans isomerase F, mitochondrial [K09565; EC 5.2.1.8]
  SEM1 (107504477): 26S proteasome complex subunit SEM1 [K10881]
  KAT5 (107497512): histone acetyltransferase KAT5 isoform X1 [K11304; EC 2.3.1.48]
  ATXN3 (107511236): ataxin-3 isoform X1 [K11863; EC 3.4.22.-]
  NOP56 (107511095): nucleolar protein 56 [K14564]
  107509488: voltage-dependent anion channel protein 2 [K15040]
  VDAC2 (107518519): voltage-dependent anion-selective channel protein 2 [K15040]
  VDAC3 (107501347): voltage-dependent anion-selective channel protein 3 isoform X1 [K15041]
  PDYN (107499698): proenkephalin-B [K15840]
  OPA1 (107505921): dynamin-like 120 kDa protein, mitochondrial isoform X1 [K17079; EC 3.6.5.5]
  RB1CC1 (107502095): RB1-inducible coiled-coil protein 1 isoform X1 [K17589]
  TWNK (107497794): twinkle protein, mitochondrial isoform X1 [K17680; EC 5.6.2.3]
  ATG14 (107510917): beclin 1-associated autophagy-related key regulator [K17889]
  ATG2A (107517101): autophagy-related protein 2 homolog A isoform X1 [K17906]
  ATG2B (107518323): autophagy-related protein 2 homolog B isoform X1 [K17906]
  WIPI2 (107505308): WD repeat domain phosphoinositide-interacting protein 2 isoform X3 [K17908]
  WIPI1 (107510293): WD repeat domain phosphoinositide-interacting protein 1 isoform X1 [K17908]
  PUM1 (107503533): pumilio RNA-binding family [K17943]
  PUM2 (107510834): pumilio RNA-binding family [K17943]
  AMBRA1 (107511862): activating molecule in BECN1-regulated autophagy protein 1 isoform X1 [K17985]
  ATXN10 (107505519): ataxin-10 [K19323]
  PRKCB (107516091): protein kinase C beta type isoform X1 [K19662; EC 2.7.11.13]
  PRKCG (107503061): protein kinase C gamma type isoform X2 [K19663; EC 2.7.11.13]
  ATG101 (107509824): autophagy-related protein 101 isoform X1 [K19730]
  VLDLR (107507281): very low-density lipoprotein receptor [K20053]
  DAB1 (107518332): disabled homolog 1 [K20054]
  CIC (107502594): capicua transcriptional repressor [K20225]
  MCU (107516793): calcium uniporter protein, mitochondrial [K20858]
  NRBF2 (107517970): nuclear receptor-binding factor 2 isoform X1 [K21246]
  ULK1 (107511543): serine/threonine-protein kinase ULK1 isoform X1 [K21357; EC 2.7.11.1]
  OMA1 (107518333): metalloendopeptidase OMA1, mitochondrial [K23010; EC 3.4.24.-]
  ATXN1 (107497673): ataxin-1 [K23616]
  ATXN1L (107520546): ataxin-1-like [K23616]
  ATXN2 (107513252): ataxin-2 isoform X1 [K23625]
  ATXN2L (107515800): ataxin-2-like protein isoform X1 [K23625]
  FGF14 (107499201): fibroblast growth factor 14 isoform X1 [K23920]
  SPTBN2 (107503879): spectrin beta, non-erythrocytic 2 [K23932]
